Organism: Fusarium vanettenii 77-13-4. Proteins placed by automatic annotation (unreviewed entries).

Member: gluconokinase (EC 2.7.1.12). Genes: NECHADRAFT_74736 (C7YGT7), NECHADRAFT_82123 (C7ZAJ9), NECHADRAFT_9015 (C7ZGL0)
  D-gluconate + ATP = 6-phospho-D-gluconate + ADP + H(+) [RHEA:19433]

Pathway: D-gluconate degradation (carbohydrate acid metabolism) in Fusarium vanettenii 77-13-4.
